L-methionine biosynthesis via de novo pathway in Mesorhizobium delmotii

Class: Amino-acid biosynthesis. Proteins placed by automatic annotation (unreviewed entries).

Sub-pathway: L-homocysteine from O-succinyl-L-homoserine
Step 1 of 1. Genes: metZ (BQ8482_110863, A0A2P9ACS7)
  O-succinyl-L-homoserine + hydrogen sulfide = L-homocysteine + succinate [RHEA:27826]

Sub-pathway: L-homoserine from L-aspartate
Step 1 of 3: aspartate kinase (EC 2.7.2.4). Genes: lysC (BQ8482_240010, A0A2P9ALP1)
  L-aspartate + ATP = 4-phospho-L-aspartate + ADP [RHEA:23776]
Step 2 of 3: aspartate-semialdehyde dehydrogenase (EC 1.2.1.11). Genes: asd (BQ8482_20150, A0A2P9AK93)
  L-aspartate 4-semialdehyde + phosphate + NADP(+) = 4-phospho-L-aspartate + NADPH + H(+) [RHEA:24284]

Sub-pathway: L-methionine from L-homocysteine (MetH route)
Step 1 of 1: methionine synthase (EC 2.1.1.13). Genes: metH (BQ8482_120116, A0A2P9AFZ7)
  (6S)-5-methyl-5,6,7,8-tetrahydrofolate + L-homocysteine = (6S)-5,6,7,8-tetrahydrofolate + L-methionine [RHEA:11172]

Sub-pathway: O-acetyl-L-homoserine from L-homoserine
Step 1 of 1: homoserine O-acetyltransferase (EC 2.3.1.31). Genes: metX (BQ8482_190078, A0A2P9AJM7)
  L-homoserine + acetyl-CoA = O-acetyl-L-homoserine + CoA [RHEA:13701]

Not placed at a step:
Other members. Genes: hom (BQ8482_380327, A0A2P9ASQ3)
